One subsystem of EMBL GEMs Bacillus plakortidis DSM 19153, a genome-scale metabolic model of Bacillus plakortidis DSM 19153: 4 reactions and 4 genes.
The model file names no subsystems; reactions are grouped by the subsystem or pathway that their identifiers have in BiGG, VMH, KEGG or MetaCyc, so a group may be only a fragment of its pathway.

- DCMP + H+ + H2O <-> DUMP + Ammonium in the cytosol. DCMP deaminase (EC 3.5.4.12), encoded by WP_038478841.1.
- Cytosine + Alpha-D-Ribose 1-phosphate -> Cytidine + Phosphate in the cytosol. Pyrimidine-nucleoside phosphorylase (cytosine) (EC 2.4.2.2), encoded by WP_055735948.1.
- Cytidine + ITP -> CMP + H+ + IDP in the cytosol. ITP:cytidine 5'-phosphotransferase (EC 2.7.1.48), encoded by WP_055735584.1 or WP_055737383.1.
- ITP + Uridine -> H+ + IDP + UMP in the cytosol. Uridine kinase (ITP:Uridine) (EC 2.7.1.48), encoded by WP_055735584.1 or WP_055737383.1.

Subsystem: Pyrimidine metabolism